Sucrose metabolism in Cuscuta campestris

Class: Glycan biosynthesis. Proteins placed by automatic annotation (unreviewed entries).

Other members. Genes: CCAM_LOCUS4054 (A0A484KBN0), CCAM_LOCUS7827 (A0A484KJE5), CCAM_LOCUS7826 (A0A484KL42), CCAM_LOCUS5418 (A0A484KNI4), CCAM_LOCUS12612 (A0A484L3D6), CCAM_LOCUS28176 (A0A484MC90), CCAM_LOCUS28173 (A0A484MCR1), CCAM_LOCUS28575 (A0A484ME31), CCAM_LOCUS28174 (A0A484ME75), CCAM_LOCUS30737 (A0A484MJ15), CCAM_LOCUS31350 (A0A484MNT3), CCAM_LOCUS41051 (A0A484ND08)
